Regulon: Sme2.5_00088.1_g00005.1 targets (part 2 of 2)
Species: Solanum melongena
Database: PlantRegMap
Method: promoter scan with the factor's binding motif, no further support

Genes with the motif in their promoter, continued:
Sme2.5_03079.1_g00001.1, Sme2.5_03086.1_g00003.1, Sme2.5_03113.1_g00002.1, Sme2.5_03121.1_g00005.1, Sme2.5_03126.1_g00011.1, Sme2.5_03136.1_g00004.1, Sme2.5_03139.1_g00005.1, Sme2.5_03146.1_g00002.1, Sme2.5_03154.1_g00004.1, Sme2.5_03157.1_g00001.1, Sme2.5_03169.1_g00003.1, Sme2.5_03182.1_g00008.1, Sme2.5_03185.1_g00003.1, Sme2.5_03203.1_g00009.1, Sme2.5_03203.1_g00010.1, Sme2.5_03205.1_g00004.1, Sme2.5_03206.1_g00004.1, Sme2.5_03213.1_g00007.1, Sme2.5_03214.1_g00010.1, Sme2.5_03222.1_g00003.1, Sme2.5_03227.1_g00004.1, Sme2.5_03230.1_g00008.1, Sme2.5_03231.1_g00001.1, Sme2.5_03231.1_g00009.1, Sme2.5_03233.1_g00004.1,
Sme2.5_03237.1_g00002.1, Sme2.5_03242.1_g00002.1, Sme2.5_03248.1_g00007.1, Sme2.5_03250.1_g00001.1, Sme2.5_03250.1_g00003.1, Sme2.5_03250.1_g00004.1, Sme2.5_03252.1_g00004.1, Sme2.5_03252.1_g00008.1, Sme2.5_03261.1_g00001.1, Sme2.5_03269.1_g00005.1, Sme2.5_03270.1_g00005.1, Sme2.5_03270.1_g00006.1, Sme2.5_03294.1_g00003.1, Sme2.5_03297.1_g00001.1, Sme2.5_03297.1_g00002.1, Sme2.5_03298.1_g00002.1, Sme2.5_03300.1_g00005.1, Sme2.5_03302.1_g00005.1, Sme2.5_03307.1_g00002.1, Sme2.5_03308.1_g00005.1, Sme2.5_03317.1_g00001.1, Sme2.5_03324.1_g00003.1, Sme2.5_03337.1_g00003.1, Sme2.5_03347.1_g00008.1, Sme2.5_03350.1_g00002.1,
Sme2.5_03359.1_g00003.1, Sme2.5_03391.1_g00003.1, Sme2.5_03393.1_g00004.1, Sme2.5_03396.1_g00002.1, Sme2.5_03409.1_g00005.1, Sme2.5_03410.1_g00002.1, Sme2.5_03412.1_g00014.1, Sme2.5_03417.1_g00009.1, Sme2.5_03422.1_g00005.1, Sme2.5_03425.1_g00012.1, Sme2.5_03431.1_g00001.1, Sme2.5_03432.1_g00007.1, Sme2.5_03438.1_g00007.1, Sme2.5_03441.1_g00007.1, Sme2.5_03447.1_g00004.1, Sme2.5_03456.1_g00002.1, Sme2.5_03462.1_g00001.1, Sme2.5_03463.1_g00001.1, Sme2.5_03463.1_g00003.1, Sme2.5_03464.1_g00008.1, Sme2.5_03475.1_g00003.1, Sme2.5_03475.1_g00011.1, Sme2.5_03486.1_g00004.1, Sme2.5_03489.1_g00013.1, Sme2.5_03491.1_g00006.1,
Sme2.5_03503.1_g00004.1, Sme2.5_03504.1_g00001.1, Sme2.5_03505.1_g00003.1, Sme2.5_03522.1_g00004.1, Sme2.5_03529.1_g00009.1, Sme2.5_03549.1_g00002.1, Sme2.5_03554.1_g00008.1, Sme2.5_03572.1_g00001.1, Sme2.5_03573.1_g00007.1, Sme2.5_03576.1_g00002.1, Sme2.5_03582.1_g00003.1, Sme2.5_03600.1_g00004.1, Sme2.5_03603.1_g00006.1, Sme2.5_03615.1_g00002.1, Sme2.5_03615.1_g00010.1, Sme2.5_03617.1_g00008.1, Sme2.5_03635.1_g00005.1, Sme2.5_03637.1_g00009.1, Sme2.5_03644.1_g00005.1, Sme2.5_03645.1_g00003.1, Sme2.5_03645.1_g00004.1, Sme2.5_03650.1_g00003.1, Sme2.5_03650.1_g00007.1, Sme2.5_03658.1_g00003.1, Sme2.5_03666.1_g00001.1,
Sme2.5_03669.1_g00002.1, Sme2.5_03670.1_g00005.1, Sme2.5_03673.1_g00006.1, Sme2.5_03673.1_g00007.1, Sme2.5_03674.1_g00002.1, Sme2.5_03685.1_g00003.1, Sme2.5_03687.1_g00003.1, Sme2.5_03691.1_g00008.1, Sme2.5_03704.1_g00005.1, Sme2.5_03722.1_g00001.1, Sme2.5_03723.1_g00003.1, Sme2.5_03742.1_g00001.1, Sme2.5_03753.1_g00002.1, Sme2.5_03754.1_g00001.1, Sme2.5_03762.1_g00004.1, Sme2.5_03772.1_g00009.1, Sme2.5_03781.1_g00003.1, Sme2.5_03782.1_g00005.1, Sme2.5_03788.1_g00001.1, Sme2.5_03788.1_g00004.1, Sme2.5_03790.1_g00001.1, Sme2.5_03790.1_g00003.1, Sme2.5_03790.1_g00004.1, Sme2.5_03790.1_g00007.1, Sme2.5_03795.1_g00002.1,
Sme2.5_03810.1_g00004.1, Sme2.5_03810.1_g00007.1, Sme2.5_03813.1_g00004.1, Sme2.5_03823.1_g00006.1, Sme2.5_03827.1_g00003.1, Sme2.5_03829.1_g00002.1, Sme2.5_03858.1_g00002.1, Sme2.5_03858.1_g00005.1, Sme2.5_03867.1_g00005.1, Sme2.5_03874.1_g00003.1, Sme2.5_03877.1_g00005.1, Sme2.5_03882.1_g00002.1, Sme2.5_03883.1_g00002.1, Sme2.5_03911.1_g00007.1, Sme2.5_03920.1_g00002.1, Sme2.5_03926.1_g00001.1, Sme2.5_03930.1_g00007.1, Sme2.5_03933.1_g00003.1, Sme2.5_03943.1_g00002.1, Sme2.5_03949.1_g00002.1, Sme2.5_03949.1_g00003.1, Sme2.5_03957.1_g00007.1, Sme2.5_03969.1_g00004.1, Sme2.5_03989.1_g00005.1, Sme2.5_03999.1_g00002.1,
Sme2.5_04000.1_g00006.1, Sme2.5_04004.1_g00007.1, Sme2.5_04004.1_g00008.1, Sme2.5_04005.1_g00006.1, Sme2.5_04021.1_g00002.1, Sme2.5_04022.1_g00006.1, Sme2.5_04028.1_g00001.1, Sme2.5_04029.1_g00006.1, Sme2.5_04039.1_g00004.1, Sme2.5_04043.1_g00009.1, Sme2.5_04056.1_g00002.1, Sme2.5_04059.1_g00004.1, Sme2.5_04061.1_g00005.1, Sme2.5_04062.1_g00004.1, Sme2.5_04070.1_g00006.1, Sme2.5_04071.1_g00004.1, Sme2.5_04089.1_g00006.1, Sme2.5_04093.1_g00006.1, Sme2.5_04099.1_g00002.1, Sme2.5_04102.1_g00011.1, Sme2.5_04114.1_g00004.1, Sme2.5_04116.1_g00005.1, Sme2.5_04116.1_g00006.1, Sme2.5_04131.1_g00003.1, Sme2.5_04140.1_g00002.1,
Sme2.5_04141.1_g00001.1, Sme2.5_04153.1_g00002.1, Sme2.5_04176.1_g00002.1, Sme2.5_04177.1_g00005.1, Sme2.5_04190.1_g00001.1, Sme2.5_04197.1_g00004.1, Sme2.5_04205.1_g00003.1, Sme2.5_04208.1_g00005.1, Sme2.5_04208.1_g00006.1, Sme2.5_04212.1_g00001.1, Sme2.5_04254.1_g00004.1, Sme2.5_04262.1_g00001.1, Sme2.5_04262.1_g00004.1, Sme2.5_04268.1_g00002.1, Sme2.5_04269.1_g00002.1, Sme2.5_04280.1_g00007.1, Sme2.5_04284.1_g00006.1, Sme2.5_04287.1_g00006.1, Sme2.5_04290.1_g00004.1, Sme2.5_04291.1_g00007.1, Sme2.5_04294.1_g00001.1, Sme2.5_04303.1_g00003.1, Sme2.5_04308.1_g00003.1, Sme2.5_04313.1_g00001.1, Sme2.5_04335.1_g00002.1,
Sme2.5_04358.1_g00006.1, Sme2.5_04362.1_g00001.1, Sme2.5_04366.1_g00001.1, Sme2.5_04370.1_g00002.1, Sme2.5_04384.1_g00002.1, Sme2.5_04397.1_g00003.1, Sme2.5_04402.1_g00001.1, Sme2.5_04410.1_g00001.1, Sme2.5_04410.1_g00002.1, Sme2.5_04413.1_g00006.1, Sme2.5_04414.1_g00005.1, Sme2.5_04427.1_g00007.1, Sme2.5_04437.1_g00001.1, Sme2.5_04458.1_g00007.1, Sme2.5_04459.1_g00004.1, Sme2.5_04463.1_g00007.1, Sme2.5_04477.1_g00007.1, Sme2.5_04483.1_g00006.1, Sme2.5_04492.1_g00002.1, Sme2.5_04493.1_g00003.1, Sme2.5_04501.1_g00002.1, Sme2.5_04514.1_g00005.1, Sme2.5_04516.1_g00002.1, Sme2.5_04516.1_g00006.1, Sme2.5_04532.1_g00001.1,
Sme2.5_04532.1_g00002.1, Sme2.5_04541.1_g00002.1, Sme2.5_04548.1_g00001.1, Sme2.5_04552.1_g00005.1, Sme2.5_04556.1_g00006.1, Sme2.5_04577.1_g00004.1, Sme2.5_04578.1_g00005.1, Sme2.5_04581.1_g00010.1, Sme2.5_04609.1_g00001.1, Sme2.5_04619.1_g00001.1, Sme2.5_04621.1_g00001.1, Sme2.5_04645.1_g00003.1, Sme2.5_04650.1_g00002.1, Sme2.5_04651.1_g00003.1, Sme2.5_04655.1_g00001.1, Sme2.5_04668.1_g00002.1, Sme2.5_04669.1_g00003.1, Sme2.5_04673.1_g00003.1, Sme2.5_04677.1_g00006.1, Sme2.5_04687.1_g00005.1, Sme2.5_04699.1_g00002.1, Sme2.5_04700.1_g00005.1, Sme2.5_04703.1_g00003.1, Sme2.5_04706.1_g00004.1, Sme2.5_04710.1_g00002.1,
Sme2.5_04718.1_g00002.1, Sme2.5_04721.1_g00005.1, Sme2.5_04723.1_g00005.1, Sme2.5_04736.1_g00006.1, Sme2.5_04743.1_g00004.1, Sme2.5_04744.1_g00002.1, Sme2.5_04748.1_g00001.1, Sme2.5_04760.1_g00002.1, Sme2.5_04762.1_g00002.1, Sme2.5_04775.1_g00004.1, Sme2.5_04781.1_g00013.1, Sme2.5_04794.1_g00010.1, Sme2.5_04801.1_g00003.1, Sme2.5_04802.1_g00002.1, Sme2.5_04805.1_g00005.1, Sme2.5_04806.1_g00001.1, Sme2.5_04828.1_g00002.1, Sme2.5_04835.1_g00003.1, Sme2.5_04835.1_g00004.1, Sme2.5_04836.1_g00003.1, Sme2.5_04836.1_g00004.1, Sme2.5_04842.1_g00001.1, Sme2.5_04853.1_g00002.1, Sme2.5_04873.1_g00003.1, Sme2.5_04881.1_g00003.1,
Sme2.5_04905.1_g00006.1, Sme2.5_04906.1_g00005.1, Sme2.5_04907.1_g00001.1, Sme2.5_04908.1_g00006.1, Sme2.5_04914.1_g00002.1, Sme2.5_04917.1_g00002.1, Sme2.5_04927.1_g00005.1, Sme2.5_04933.1_g00002.1, Sme2.5_04939.1_g00003.1, Sme2.5_04954.1_g00001.1, Sme2.5_04974.1_g00005.1, Sme2.5_04978.1_g00004.1, Sme2.5_04982.1_g00003.1, Sme2.5_04983.1_g00006.1, Sme2.5_04987.1_g00002.1, Sme2.5_05004.1_g00005.1, Sme2.5_05006.1_g00005.1, Sme2.5_05015.1_g00003.1, Sme2.5_05025.1_g00003.1, Sme2.5_05031.1_g00001.1, Sme2.5_05037.1_g00007.1, Sme2.5_05045.1_g00008.1, Sme2.5_05061.1_g00002.1, Sme2.5_05079.1_g00002.1, Sme2.5_05082.1_g00002.1,
Sme2.5_05084.1_g00003.1, Sme2.5_05092.1_g00004.1, Sme2.5_05106.1_g00001.1, Sme2.5_05118.1_g00003.1, Sme2.5_05122.1_g00002.1, Sme2.5_05127.1_g00001.1, Sme2.5_05128.1_g00002.1, Sme2.5_05136.1_g00008.1, Sme2.5_05147.1_g00004.1, Sme2.5_05160.1_g00001.1, Sme2.5_05161.1_g00005.1, Sme2.5_05177.1_g00003.1, Sme2.5_05181.1_g00002.1, Sme2.5_05190.1_g00003.1, Sme2.5_05192.1_g00003.1, Sme2.5_05202.1_g00004.1, Sme2.5_05223.1_g00003.1, Sme2.5_05223.1_g00004.1, Sme2.5_05234.1_g00003.1, Sme2.5_05240.1_g00006.1, Sme2.5_05242.1_g00003.1, Sme2.5_05243.1_g00004.1, Sme2.5_05247.1_g00002.1, Sme2.5_05250.1_g00002.1, Sme2.5_05250.1_g00003.1,
Sme2.5_05254.1_g00005.1, Sme2.5_05263.1_g00002.1, Sme2.5_05293.1_g00003.1, Sme2.5_05318.1_g00003.1, Sme2.5_05357.1_g00004.1, Sme2.5_05379.1_g00003.1, Sme2.5_05379.1_g00006.1, Sme2.5_05385.1_g00007.1, Sme2.5_05387.1_g00005.1, Sme2.5_05387.1_g00006.1, Sme2.5_05389.1_g00004.1, Sme2.5_05393.1_g00007.1, Sme2.5_05393.1_g00009.1, Sme2.5_05410.1_g00001.1, Sme2.5_05412.1_g00004.1, Sme2.5_05415.1_g00002.1, Sme2.5_05416.1_g00003.1, Sme2.5_05421.1_g00004.1, Sme2.5_05422.1_g00004.1, Sme2.5_05423.1_g00003.1, Sme2.5_05445.1_g00005.1, Sme2.5_05447.1_g00007.1, Sme2.5_05449.1_g00004.1, Sme2.5_05464.1_g00001.1, Sme2.5_05486.1_g00001.1,
Sme2.5_05489.1_g00006.1, Sme2.5_05492.1_g00003.1, Sme2.5_05505.1_g00006.1, Sme2.5_05516.1_g00004.1, Sme2.5_05517.1_g00007.1, Sme2.5_05526.1_g00003.1, Sme2.5_05528.1_g00001.1, Sme2.5_05550.1_g00002.1, Sme2.5_05555.1_g00004.1, Sme2.5_05570.1_g00003.1, Sme2.5_05594.1_g00005.1, Sme2.5_05614.1_g00003.1, Sme2.5_05624.1_g00003.1, Sme2.5_05624.1_g00004.1, Sme2.5_05625.1_g00002.1, Sme2.5_05661.1_g00004.1, Sme2.5_05676.1_g00004.1, Sme2.5_05676.1_g00006.1, Sme2.5_05693.1_g00004.1, Sme2.5_05699.1_g00005.1, Sme2.5_05701.1_g00002.1, Sme2.5_05701.1_g00006.1, Sme2.5_05704.1_g00002.1, Sme2.5_05713.1_g00005.1, Sme2.5_05722.1_g00006.1,
Sme2.5_05733.1_g00007.1, Sme2.5_05748.1_g00004.1, Sme2.5_05774.1_g00005.1, Sme2.5_05784.1_g00001.1, Sme2.5_05787.1_g00008.1, Sme2.5_05788.1_g00006.1, Sme2.5_05800.1_g00001.1, Sme2.5_05812.1_g00004.1, Sme2.5_05823.1_g00001.1, Sme2.5_05823.1_g00004.1, Sme2.5_05833.1_g00003.1, Sme2.5_05859.1_g00005.1, Sme2.5_05866.1_g00003.1, Sme2.5_05876.1_g00001.1, Sme2.5_05882.1_g00003.1, Sme2.5_05935.1_g00005.1, Sme2.5_05948.1_g00006.1, Sme2.5_05951.1_g00005.1, Sme2.5_05963.1_g00001.1, Sme2.5_05982.1_g00005.1, Sme2.5_06006.1_g00004.1, Sme2.5_06007.1_g00002.1, Sme2.5_06023.1_g00001.1, Sme2.5_06026.1_g00003.1, Sme2.5_06027.1_g00004.1,
Sme2.5_06030.1_g00003.1, Sme2.5_06042.1_g00004.1, Sme2.5_06075.1_g00006.1, Sme2.5_06083.1_g00004.1, Sme2.5_06083.1_g00005.1, Sme2.5_06091.1_g00003.1, Sme2.5_06127.1_g00004.1, Sme2.5_06131.1_g00001.1, Sme2.5_06138.1_g00001.1, Sme2.5_06138.1_g00002.1, Sme2.5_06160.1_g00001.1, Sme2.5_06177.1_g00003.1, Sme2.5_06191.1_g00003.1, Sme2.5_06217.1_g00001.1, Sme2.5_06240.1_g00002.1, Sme2.5_06246.1_g00003.1, Sme2.5_06258.1_g00002.1, Sme2.5_06258.1_g00005.1, Sme2.5_06292.1_g00001.1, Sme2.5_06298.1_g00003.1, Sme2.5_06303.1_g00003.1, Sme2.5_06327.1_g00001.1, Sme2.5_06367.1_g00005.1, Sme2.5_06368.1_g00001.1, Sme2.5_06386.1_g00004.1,
Sme2.5_06435.1_g00003.1, Sme2.5_06436.1_g00002.1, Sme2.5_06453.1_g00003.1, Sme2.5_06456.1_g00002.1, Sme2.5_06473.1_g00001.1, Sme2.5_06484.1_g00012.1, Sme2.5_06489.1_g00002.1, Sme2.5_06507.1_g00001.1, Sme2.5_06514.1_g00004.1, Sme2.5_06518.1_g00003.1, Sme2.5_06518.1_g00005.1, Sme2.5_06524.1_g00004.1, Sme2.5_06540.1_g00008.1, Sme2.5_06551.1_g00002.1, Sme2.5_06561.1_g00001.1, Sme2.5_06569.1_g00003.1, Sme2.5_06575.1_g00004.1, Sme2.5_06605.1_g00006.1, Sme2.5_06619.1_g00009.1, Sme2.5_06629.1_g00004.1, Sme2.5_06663.1_g00009.1, Sme2.5_06692.1_g00005.1, Sme2.5_06698.1_g00003.1, Sme2.5_06699.1_g00007.1, Sme2.5_06723.1_g00001.1,
Sme2.5_06725.1_g00002.1, Sme2.5_06731.1_g00001.1, Sme2.5_06742.1_g00005.1, Sme2.5_06761.1_g00001.1, Sme2.5_06773.1_g00002.1, Sme2.5_06844.1_g00002.1, Sme2.5_06855.1_g00002.1, Sme2.5_06864.1_g00005.1, Sme2.5_06873.1_g00004.1, Sme2.5_06886.1_g00003.1, Sme2.5_06897.1_g00003.1, Sme2.5_06900.1_g00002.1, Sme2.5_06903.1_g00001.1, Sme2.5_06916.1_g00004.1, Sme2.5_06923.1_g00001.1, Sme2.5_06927.1_g00004.1, Sme2.5_06927.1_g00005.1, Sme2.5_06929.1_g00002.1, Sme2.5_06931.1_g00001.1, Sme2.5_06979.1_g00004.1, Sme2.5_07017.1_g00005.1, Sme2.5_07028.1_g00002.1, Sme2.5_07037.1_g00002.1, Sme2.5_07051.1_g00004.1, Sme2.5_07057.1_g00006.1,
Sme2.5_07058.1_g00002.1, Sme2.5_07066.1_g00002.1, Sme2.5_07119.1_g00003.1, Sme2.5_07123.1_g00003.1, Sme2.5_07138.1_g00001.1, Sme2.5_07155.1_g00002.1, Sme2.5_07185.1_g00003.1, Sme2.5_07215.1_g00003.1, Sme2.5_07215.1_g00004.1, Sme2.5_07221.1_g00001.1, Sme2.5_07228.1_g00005.1, Sme2.5_07247.1_g00002.1, Sme2.5_07293.1_g00003.1, Sme2.5_07309.1_g00002.1, Sme2.5_07313.1_g00003.1, Sme2.5_07318.1_g00001.1, Sme2.5_07322.1_g00003.1, Sme2.5_07325.1_g00002.1, Sme2.5_07348.1_g00001.1, Sme2.5_07349.1_g00002.1, Sme2.5_07385.1_g00004.1, Sme2.5_07394.1_g00003.1, Sme2.5_07396.1_g00002.1, Sme2.5_07409.1_g00004.1, Sme2.5_07434.1_g00002.1,
Sme2.5_07436.1_g00001.1, Sme2.5_07436.1_g00002.1, Sme2.5_07452.1_g00001.1, Sme2.5_07458.1_g00001.1, Sme2.5_07471.1_g00005.1, Sme2.5_07491.1_g00003.1, Sme2.5_07515.1_g00002.1, Sme2.5_07530.1_g00002.1, Sme2.5_07561.1_g00001.1, Sme2.5_07577.1_g00006.1, Sme2.5_07581.1_g00004.1, Sme2.5_07596.1_g00001.1, Sme2.5_07608.1_g00001.1, Sme2.5_07637.1_g00001.1, Sme2.5_07665.1_g00002.1, Sme2.5_07666.1_g00001.1, Sme2.5_07674.1_g00002.1, Sme2.5_07679.1_g00002.1, Sme2.5_07680.1_g00001.1, Sme2.5_07685.1_g00003.1, Sme2.5_07697.1_g00001.1, Sme2.5_07708.1_g00001.1, Sme2.5_07712.1_g00005.1, Sme2.5_07722.1_g00004.1, Sme2.5_07757.1_g00003.1,
Sme2.5_07788.1_g00003.1, Sme2.5_07791.1_g00001.1, Sme2.5_07792.1_g00002.1, Sme2.5_07817.1_g00002.1, Sme2.5_07822.1_g00002.1, Sme2.5_07834.1_g00003.1, Sme2.5_07834.1_g00004.1, Sme2.5_07853.1_g00002.1, Sme2.5_07861.1_g00001.1, Sme2.5_07863.1_g00001.1, Sme2.5_07876.1_g00002.1, Sme2.5_07879.1_g00004.1, Sme2.5_07883.1_g00001.1, Sme2.5_07884.1_g00002.1, Sme2.5_07890.1_g00001.1, Sme2.5_07892.1_g00005.1, Sme2.5_07902.1_g00002.1, Sme2.5_07909.1_g00004.1, Sme2.5_07916.1_g00001.1, Sme2.5_07921.1_g00001.1, Sme2.5_07955.1_g00002.1, Sme2.5_07961.1_g00003.1, Sme2.5_07988.1_g00001.1, Sme2.5_08001.1_g00001.1, Sme2.5_08003.1_g00003.1,
Sme2.5_08016.1_g00002.1, Sme2.5_08070.1_g00001.1, Sme2.5_08077.1_g00002.1, Sme2.5_08092.1_g00001.1, Sme2.5_08105.1_g00003.1, Sme2.5_08109.1_g00003.1, Sme2.5_08128.1_g00002.1, Sme2.5_08128.1_g00003.1, Sme2.5_08129.1_g00001.1, Sme2.5_08141.1_g00002.1, Sme2.5_08163.1_g00001.1, Sme2.5_08203.1_g00001.1, Sme2.5_08208.1_g00003.1, Sme2.5_08213.1_g00001.1, Sme2.5_08218.1_g00001.1, Sme2.5_08218.1_g00003.1, Sme2.5_08218.1_g00004.1, Sme2.5_08218.1_g00005.1, Sme2.5_08224.1_g00001.1, Sme2.5_08290.1_g00004.1, Sme2.5_08292.1_g00001.1, Sme2.5_08293.1_g00002.1, Sme2.5_08315.1_g00003.1, Sme2.5_08321.1_g00002.1, Sme2.5_08338.1_g00005.1,
Sme2.5_08339.1_g00001.1, Sme2.5_08342.1_g00001.1, Sme2.5_08347.1_g00003.1, Sme2.5_08353.1_g00001.1, Sme2.5_08355.1_g00003.1, Sme2.5_08384.1_g00001.1, Sme2.5_08403.1_g00002.1, Sme2.5_08413.1_g00003.1, Sme2.5_08414.1_g00004.1, Sme2.5_08418.1_g00002.1, Sme2.5_08418.1_g00003.1, Sme2.5_08448.1_g00002.1, Sme2.5_08450.1_g00002.1, Sme2.5_08458.1_g00003.1, Sme2.5_08462.1_g00002.1, Sme2.5_08513.1_g00002.1, Sme2.5_08546.1_g00001.1, Sme2.5_08554.1_g00001.1, Sme2.5_08585.1_g00003.1, Sme2.5_08585.1_g00004.1, Sme2.5_08597.1_g00002.1, Sme2.5_08604.1_g00001.1, Sme2.5_08611.1_g00004.1, Sme2.5_08625.1_g00001.1, Sme2.5_08631.1_g00001.1,
Sme2.5_08653.1_g00001.1, Sme2.5_08668.1_g00001.1, Sme2.5_08670.1_g00002.1, Sme2.5_08679.1_g00001.1, Sme2.5_08696.1_g00001.1, Sme2.5_08697.1_g00002.1, Sme2.5_08732.1_g00001.1, Sme2.5_08733.1_g00001.1, Sme2.5_08743.1_g00001.1, Sme2.5_08747.1_g00002.1, Sme2.5_08797.1_g00002.1, Sme2.5_08826.1_g00002.1, Sme2.5_08854.1_g00003.1, Sme2.5_08864.1_g00001.1, Sme2.5_08916.1_g00004.1, Sme2.5_08916.1_g00006.1, Sme2.5_08918.1_g00002.1, Sme2.5_08926.1_g00001.1, Sme2.5_08931.1_g00002.1, Sme2.5_08933.1_g00002.1, Sme2.5_08940.1_g00001.1, Sme2.5_08945.1_g00003.1, Sme2.5_08945.1_g00004.1, Sme2.5_08972.1_g00001.1, Sme2.5_09030.1_g00002.1,
Sme2.5_09031.1_g00002.1, Sme2.5_09057.1_g00002.1, Sme2.5_09063.1_g00001.1, Sme2.5_09070.1_g00003.1, Sme2.5_09098.1_g00001.1, Sme2.5_09102.1_g00002.1, Sme2.5_09108.1_g00001.1, Sme2.5_09121.1_g00001.1, Sme2.5_09121.1_g00003.1, Sme2.5_09123.1_g00003.1, Sme2.5_09141.1_g00003.1, Sme2.5_09141.1_g00004.1, Sme2.5_09180.1_g00002.1, Sme2.5_09255.1_g00001.1, Sme2.5_09271.1_g00002.1, Sme2.5_09375.1_g00003.1, Sme2.5_09385.1_g00002.1, Sme2.5_09396.1_g00003.1, Sme2.5_09419.1_g00002.1, Sme2.5_09470.1_g00001.1, Sme2.5_09473.1_g00001.1, Sme2.5_09528.1_g00002.1, Sme2.5_09581.1_g00003.1, Sme2.5_09628.1_g00001.1, Sme2.5_09634.1_g00003.1,
Sme2.5_09641.1_g00003.1, Sme2.5_09662.1_g00007.1, Sme2.5_09681.1_g00001.1, Sme2.5_09695.1_g00001.1, Sme2.5_09733.1_g00001.1, Sme2.5_09742.1_g00002.1, Sme2.5_09744.1_g00003.1, Sme2.5_09757.1_g00002.1, Sme2.5_09757.1_g00004.1, Sme2.5_09761.1_g00001.1, Sme2.5_09789.1_g00001.1, Sme2.5_09812.1_g00003.1, Sme2.5_09837.1_g00004.1, Sme2.5_09842.1_g00001.1, Sme2.5_09848.1_g00001.1, Sme2.5_09921.1_g00002.1, Sme2.5_09959.1_g00001.1, Sme2.5_09966.1_g00002.1, Sme2.5_09983.1_g00005.1, Sme2.5_10040.1_g00002.1, Sme2.5_10056.1_g00002.1, Sme2.5_10098.1_g00003.1, Sme2.5_10136.1_g00001.1, Sme2.5_10153.1_g00003.1, Sme2.5_10206.1_g00001.1,
Sme2.5_10216.1_g00001.1, Sme2.5_10220.1_g00003.1, Sme2.5_10251.1_g00001.1, Sme2.5_10294.1_g00001.1, Sme2.5_10309.1_g00002.1, Sme2.5_10319.1_g00001.1, Sme2.5_10380.1_g00001.1, Sme2.5_10388.1_g00003.1, Sme2.5_10408.1_g00001.1, Sme2.5_10427.1_g00002.1, Sme2.5_10441.1_g00002.1, Sme2.5_10456.1_g00001.1, Sme2.5_10467.1_g00001.1, Sme2.5_10467.1_g00005.1, Sme2.5_10471.1_g00002.1, Sme2.5_10522.1_g00002.1, Sme2.5_10545.1_g00002.1, Sme2.5_10578.1_g00003.1, Sme2.5_10580.1_g00002.1, Sme2.5_10582.1_g00001.1, Sme2.5_10589.1_g00004.1, Sme2.5_10602.1_g00003.1, Sme2.5_10603.1_g00002.1, Sme2.5_10634.1_g00003.1, Sme2.5_10684.1_g00001.1,
Sme2.5_10715.1_g00001.1, Sme2.5_10721.1_g00003.1, Sme2.5_10742.1_g00002.1, Sme2.5_10798.1_g00001.1, Sme2.5_10812.1_g00003.1, Sme2.5_10820.1_g00001.1, Sme2.5_10828.1_g00003.1, Sme2.5_10838.1_g00002.1, Sme2.5_10854.1_g00003.1, Sme2.5_10863.1_g00001.1, Sme2.5_10884.1_g00002.1, Sme2.5_10886.1_g00001.1, Sme2.5_10952.1_g00003.1, Sme2.5_10983.1_g00001.1, Sme2.5_10984.1_g00001.1, Sme2.5_10987.1_g00001.1, Sme2.5_11014.1_g00001.1, Sme2.5_11014.1_g00003.1, Sme2.5_11086.1_g00002.1, Sme2.5_11088.1_g00002.1, Sme2.5_11103.1_g00001.1, Sme2.5_11175.1_g00004.1, Sme2.5_11207.1_g00001.1, Sme2.5_11325.1_g00001.1, Sme2.5_11346.1_g00003.1,
Sme2.5_11356.1_g00002.1, Sme2.5_11380.1_g00002.1, Sme2.5_11442.1_g00002.1, Sme2.5_11455.1_g00002.1, Sme2.5_11468.1_g00008.1, Sme2.5_11496.1_g00001.1, Sme2.5_11521.1_g00003.1, Sme2.5_11567.1_g00002.1, Sme2.5_11606.1_g00002.1, Sme2.5_11629.1_g00001.1, Sme2.5_11646.1_g00001.1, Sme2.5_11668.1_g00001.1, Sme2.5_11669.1_g00005.1, Sme2.5_11670.1_g00001.1, Sme2.5_11714.1_g00001.1, Sme2.5_11714.1_g00002.1, Sme2.5_11763.1_g00001.1, Sme2.5_11766.1_g00002.1, Sme2.5_11773.1_g00002.1, Sme2.5_11831.1_g00002.1, Sme2.5_11843.1_g00001.1, Sme2.5_11843.1_g00003.1, Sme2.5_11843.1_g00004.1, Sme2.5_11878.1_g00003.1, Sme2.5_11882.1_g00002.1,
Sme2.5_11911.1_g00001.1, Sme2.5_11911.1_g00002.1, Sme2.5_11966.1_g00002.1, Sme2.5_11981.1_g00003.1, Sme2.5_12000.1_g00002.1, Sme2.5_12027.1_g00002.1, Sme2.5_12030.1_g00002.1, Sme2.5_12040.1_g00001.1, Sme2.5_12047.1_g00001.1, Sme2.5_12096.1_g00001.1, Sme2.5_12174.1_g00002.1, Sme2.5_12190.1_g00002.1, Sme2.5_12232.1_g00002.1, Sme2.5_12239.1_g00001.1, Sme2.5_12266.1_g00001.1, Sme2.5_12289.1_g00002.1, Sme2.5_12292.1_g00002.1, Sme2.5_12293.1_g00004.1, Sme2.5_12302.1_g00004.1, Sme2.5_12302.1_g00005.1, Sme2.5_12338.1_g00002.1, Sme2.5_12340.1_g00001.1, Sme2.5_12348.1_g00001.1, Sme2.5_12362.1_g00001.1, Sme2.5_12409.1_g00001.1,
Sme2.5_12411.1_g00001.1, Sme2.5_12424.1_g00001.1, Sme2.5_12425.1_g00001.1, Sme2.5_12531.1_g00003.1, Sme2.5_12535.1_g00001.1, Sme2.5_12535.1_g00002.1, Sme2.5_12554.1_g00001.1, Sme2.5_12609.1_g00001.1, Sme2.5_12638.1_g00003.1, Sme2.5_12752.1_g00002.1, Sme2.5_12785.1_g00002.1, Sme2.5_12824.1_g00001.1, Sme2.5_12892.1_g00002.1, Sme2.5_12920.1_g00002.1, Sme2.5_12968.1_g00002.1, Sme2.5_12969.1_g00001.1, Sme2.5_13041.1_g00001.1, Sme2.5_13103.1_g00003.1, Sme2.5_13133.1_g00001.1, Sme2.5_13163.1_g00002.1, Sme2.5_13179.1_g00001.1, Sme2.5_13245.1_g00001.1, Sme2.5_13273.1_g00001.1, Sme2.5_13314.1_g00001.1, Sme2.5_13338.1_g00001.1,
Sme2.5_13356.1_g00001.1, Sme2.5_13363.1_g00003.1, Sme2.5_13409.1_g00001.1, Sme2.5_13463.1_g00001.1, Sme2.5_13570.1_g00003.1, Sme2.5_13581.1_g00001.1, Sme2.5_13587.1_g00001.1, Sme2.5_13634.1_g00001.1, Sme2.5_13712.1_g00001.1, Sme2.5_13740.1_g00002.1, Sme2.5_13750.1_g00001.1, Sme2.5_13781.1_g00001.1, Sme2.5_13856.1_g00002.1, Sme2.5_13881.1_g00001.1, Sme2.5_14095.1_g00002.1, Sme2.5_14104.1_g00002.1, Sme2.5_14196.1_g00002.1, Sme2.5_14202.1_g00001.1, Sme2.5_14266.1_g00001.1, Sme2.5_14283.1_g00002.1, Sme2.5_14326.1_g00002.1, Sme2.5_14339.1_g00001.1, Sme2.5_14352.1_g00002.1, Sme2.5_14364.1_g00001.1, Sme2.5_14450.1_g00001.1,
Sme2.5_14475.1_g00001.1, Sme2.5_14540.1_g00002.1, Sme2.5_14546.1_g00002.1, Sme2.5_14613.1_g00002.1, Sme2.5_14725.1_g00001.1, Sme2.5_14748.1_g00001.1, Sme2.5_14762.1_g00001.1, Sme2.5_14953.1_g00004.1, Sme2.5_14968.1_g00001.1, Sme2.5_14981.1_g00002.1, Sme2.5_14991.1_g00001.1, Sme2.5_14991.1_g00002.1, Sme2.5_14993.1_g00002.1, Sme2.5_15067.1_g00002.1, Sme2.5_15104.1_g00001.1, Sme2.5_15143.1_g00001.1, Sme2.5_15309.1_g00004.1, Sme2.5_15315.1_g00001.1, Sme2.5_15345.1_g00001.1, Sme2.5_15405.1_g00001.1, Sme2.5_15563.1_g00001.1, Sme2.5_15630.1_g00001.1, Sme2.5_15649.1_g00003.1, Sme2.5_15662.1_g00001.1, Sme2.5_15780.1_g00001.1,
Sme2.5_15789.1_g00001.1, Sme2.5_15816.1_g00002.1, Sme2.5_15847.1_g00001.1, Sme2.5_15881.1_g00001.1, Sme2.5_15882.1_g00001.1, Sme2.5_15919.1_g00002.1, Sme2.5_15919.1_g00003.1, Sme2.5_16201.1_g00001.1, Sme2.5_16382.1_g00001.1, Sme2.5_16398.1_g00001.1, Sme2.5_16475.1_g00001.1, Sme2.5_16565.1_g00001.1, Sme2.5_16734.1_g00002.1, Sme2.5_16875.1_g00001.1, Sme2.5_16899.1_g00001.1, Sme2.5_17044.1_g00001.1, Sme2.5_17085.1_g00001.1, Sme2.5_17085.1_g00002.1, Sme2.5_17179.1_g00001.1, Sme2.5_17192.1_g00002.1, Sme2.5_17238.1_g00004.1, Sme2.5_17281.1_g00001.1, Sme2.5_17310.1_g00001.1, Sme2.5_17414.1_g00001.1, Sme2.5_17479.1_g00001.1,
Sme2.5_17521.1_g00001.1, Sme2.5_17616.1_g00001.1, Sme2.5_17655.1_g00001.1, Sme2.5_17684.1_g00001.1, Sme2.5_17749.1_g00002.1, Sme2.5_18064.1_g00001.1, Sme2.5_18220.1_g00001.1, Sme2.5_18348.1_g00001.1, Sme2.5_18410.1_g00001.1, Sme2.5_18453.1_g00002.1, Sme2.5_18542.1_g00001.1, Sme2.5_18609.1_g00001.1, Sme2.5_18721.1_g00002.1, Sme2.5_18877.1_g00001.1, Sme2.5_18917.1_g00001.1, Sme2.5_18942.1_g00002.1, Sme2.5_19094.1_g00001.1, Sme2.5_19216.1_g00001.1, Sme2.5_19353.1_g00001.1, Sme2.5_19381.1_g00001.1, Sme2.5_19517.1_g00001.1, Sme2.5_19572.1_g00001.1, Sme2.5_19647.1_g00001.1, Sme2.5_19761.1_g00001.1, Sme2.5_19802.1_g00001.1,
Sme2.5_19813.1_g00001.1, Sme2.5_20382.1_g00001.1, Sme2.5_20808.1_g00001.1, Sme2.5_20831.1_g00001.1, Sme2.5_21101.1_g00001.1, Sme2.5_21157.1_g00001.1, Sme2.5_21187.1_g00001.1, Sme2.5_21204.1_g00001.1, Sme2.5_21330.1_g00001.1, Sme2.5_21346.1_g00001.1, Sme2.5_21351.1_g00001.1, Sme2.5_21365.1_g00001.1, Sme2.5_21386.1_g00001.1, Sme2.5_21415.1_g00001.1, Sme2.5_21497.1_g00002.1, Sme2.5_21693.1_g00001.1, Sme2.5_21974.1_g00001.1, Sme2.5_22295.1_g00001.1, Sme2.5_22466.1_g00001.1, Sme2.5_22466.1_g00002.1, Sme2.5_22978.1_g00001.1, Sme2.5_23068.1_g00001.1, Sme2.5_23122.1_g00001.1, Sme2.5_23184.1_g00001.1, Sme2.5_23199.1_g00001.1,
Sme2.5_23235.1_g00001.1, Sme2.5_23927.1_g00001.1, Sme2.5_23927.1_g00002.1, Sme2.5_24015.1_g00001.1, Sme2.5_24094.1_g00001.1, Sme2.5_24130.1_g00001.1, Sme2.5_24184.1_g00001.1, Sme2.5_24226.1_g00001.1, Sme2.5_24586.1_g00001.1, Sme2.5_24799.1_g00001.1, Sme2.5_25209.1_g00001.1, Sme2.5_25402.1_g00001.1, Sme2.5_25415.1_g00001.1, Sme2.5_25522.1_g00001.1, Sme2.5_26161.1_g00001.1, Sme2.5_26491.1_g00001.1, Sme2.5_26509.1_g00001.1, Sme2.5_26893.1_g00001.1, Sme2.5_27780.1_g00001.1, Sme2.5_27812.1_g00001.1, Sme2.5_27818.1_g00001.1, Sme2.5_27871.1_g00001.1, Sme2.5_28613.1_g00001.1, Sme2.5_28744.1_g00001.1, Sme2.5_28860.1_g00001.1,
Sme2.5_29043.1_g00001.1, Sme2.5_29517.1_g00001.1, Sme2.5_29755.1_g00001.1, Sme2.5_29815.1_g00001.1, Sme2.5_30038.1_g00002.1, Sme2.5_30107.1_g00001.1, Sme2.5_30398.1_g00001.1, Sme2.5_30715.1_g00001.1, Sme2.5_31014.1_g00001.1, Sme2.5_31857.1_g00001.1
